Oxidative Phosphorylation in Lawsonia intracellularis PHE MN1 00
Subsystem of EMBL GEMs Lawsonia intracellularis PHE MN1 00, a genome-scale metabolic model of Lawsonia intracellularis PHE MN1 00. It holds 10 reactions and 7 genes.
The model file names no subsystems; reactions are grouped by the subsystem or pathway that their identifiers have in BiGG, VMH, KEGG or MetaCyc, so a group may be only a fragment of its pathway.

1. Glycerol-3-phosphate dehydrogenase (ubiquinone-8) (G3PD5)
   Glycerol 3-phosphate + Ubiquinone-8 -> Dihydroxyacetone phosphate + Ubiquinol-8  (cytosol)
   Genes: (WP_011527167.1 and WP_011527168.1) or (WP_011527167.1 and WP_011527168.1 and WP_011527169.1)

2. Glycerol-3-phosphate dehydrogenase (menaquinone-8) (G3PD6)
   Glycerol 3-phosphate + Menaquinone 8 -> Dihydroxyacetone phosphate + Menaquinol 8  (cytosol)
   Genes: (WP_011527167.1 and WP_011527168.1) or (WP_011527167.1 and WP_011527168.1 and WP_011527169.1)

3. Hydrogenase (ubiquinone-8: 2 protons) (HYD1)
   2 H+ [cytosol] + H2 [cytosol] + Ubiquinone-8 [cytosol] -> Ubiquinol-8 [cytosol] + 2 H+ [extracellular space]
   Genes: WP_011526523.1 and WP_011526524.1 and WP_011526525.1

4. Hydrogenase (ubiquinone-8: 2 protons) (periplasm) (HYD1pp)
   2 H+ [cytosol] + H2 [cytosol] + Ubiquinone-8 [cytosol] -> Ubiquinol-8 [cytosol] + 2 H+ [periplasm]
   Genes: WP_011526523.1 and WP_011526524.1 and WP_011526525.1

5. Hydrogenase (menaquinone8: 2 protons) (periplasm) (HYD2pp)
   2 H+ [cytosol] + H2 [cytosol] + Menaquinone 8 [cytosol] -> Menaquinol 8 [cytosol] + 2 H+ [periplasm]
   Genes: WP_011526523.1 and WP_011526524.1 and WP_011526525.1

6. Thioredoxin reductase (NADPH) (TRDR), EC 1.8.1.9
   H+ + Nicotinamide adenine dinucleotide phosphate - reduced + Oxidized thioredoxin -> Nicotinamide adenine dinucleotide phosphate + Reduced thioredoxin  (cytosol)
   Genes: WP_011526451.1

7. Dimethyl sulfoxide reductase (Demethylmenaquinol 8) (DMSOR2e)
   2-Demethylmenaquinol 8 [cytosol] + Dimethyl sulfoxide [extracellular space] -> 2-Demethylmenaquinone 8 [cytosol] + Dimethyl sulfide [extracellular space] + H2O [extracellular space]

8. Glycerol-3-phosphate dehydrogenase (demethylmenaquinone-8) (G3PD7), EC 1.1.99.5
   2-Demethylmenaquinone 8 + Glycerol 3-phosphate -> 2-Demethylmenaquinol 8 + Dihydroxyacetone phosphate  (cytosol)
   Genes: (WP_011527167.1 and WP_011527168.1) or (WP_011527167.1 and WP_011527168.1 and WP_011527169.1)

9. Hydrogenase (Demethylmenaquinone-8: 2 protons) (HYD3), EC 1.18.99.1
   2-Demethylmenaquinone 8 [cytosol] + 2 H+ [cytosol] + H2 [cytosol] -> 2-Demethylmenaquinol 8 [cytosol] + 2 H+ [extracellular space]
   Genes: WP_011526523.1 and WP_011526524.1 and WP_011526525.1

10. Hydrogenase (Demethylmenaquinone-8: 2 protons) (periplasm) (HYD3pp), EC 1.18.99.1
   2-Demethylmenaquinone 8 [cytosol] + 2 H+ [cytosol] + H2 [cytosol] -> 2-Demethylmenaquinol 8 [cytosol] + 2 H+ [periplasm]
   Genes: WP_011526523.1 and WP_011526524.1 and WP_011526525.1